Path2Models BMID000000141629: Isoquinoline alkaloid biosynthesis
Organism: Ralstonia solanacearum PSI07
5 reactions and 8 genes.
The model assigns no subsystems; reactions are grouped by the KEGG pathway of their KEGG reaction, so a group may be only a fragment of its pathway. Arrows are two-way because the pipeline did not curate directions.

1. L-tyrosine:2-oxoglutarate aminotransferase (MNXR32524_i), EC 2.6.1.1, 2.6.1.5, 2.6.1.57, 2.6.1.9
   2-oxoglutarate + L-tyrosine zwitterion <=> 3-(4-hydroxyphenyl)pyruvate + L-glutamate  (intracellular)
   Genes: RPSI07_mp0635 or RPSI07_mp1261 or RPSI07_0548 or RPSI07_2479 or RPSI07_2385 or MetaCyc_GJJ9_2426_MONOMER
   KEGG R00734

2. L-Tyrosine:oxygen oxidoreductase (deaminating) (MNXR14134_i), EC 1.4.3.2
   H(+) + H2O + dioxygen + L-tyrosine zwitterion <=> H(+) + NH4(+) + 3-(4-hydroxyphenyl)pyruvate + hydrogen peroxide  (intracellular)
   Genes: RPSI07_0548 or RPSI07_2385 or RPSI07_2479 or RPSI07_mp0635 or RPSI07_mp1261
   KEGG R00729

3. Monophenol,L-dopa:oxygen oxidoreductase (MNXR15041_i), EC 1.14.13.-, 1.14.18.1
   H2O + dopamine + NAD(+) <=> H(+) + NADH(2-) + dioxygen + tyramine  (intracellular)
   Genes: RPSI07_1536
   KEGG R02383

4. 1,2-Benzenediol:oxygen oxidoreductase (MNXR55970_i), EC 1.10.3.1, 1.14.18.1
   dioxygen + 2 L-tyrosine zwitterion <=> 2 L-dopa zwitterion  (intracellular)
   Genes: RPSI07_1536
   KEGG R00031, R00731

5. (S)-Reticuline:oxygen oxidoreductase (methylene-bridge-forming) (MNXR7347_i), EC 1.21.3.3
   H(+) + (S)-scoulerine + hydrogen peroxide <=> (S)-reticulinium(1+) + dioxygen  (intracellular)
   Genes: MetaCyc_GJJ9_3367_MONOMER
   KEGG R03831

Genes: RPSI07_mp0635, RPSI07_mp1261, RPSI07_0548, RPSI07_2479, RPSI07_2385, MetaCyc_GJJ9_2426_MONOMER, RPSI07_1536, MetaCyc_GJJ9_3367_MONOMER